CMP-3-deoxy-D-manno-octulosonate biosynthesis in Paraperlucidibaca baekdonensis

Class: Nucleotide-sugar biosynthesis. Proteins placed by automatic annotation (unreviewed entries).

Sub-pathway: CMP-3-deoxy-D-manno-octulosonate from 3-deoxy-D-manno-octulosonate and CTP
Step 1 of 1: 3-deoxy-manno-octulosonate cytidylyltransferase (EC 2.7.7.38). Genes: kdsB (DFR26_1076, A0A3E0H6Q8)
  3-deoxy-alpha-D-manno-oct-2-ulosonate + CTP = CMP-3-deoxy-beta-D-manno-octulosonate + diphosphate [RHEA:23448]
